Peptidoglycan biosynthesis in Pseudomethylobacillus aquaticus

Class: Cell wall biogenesis. Proteins placed by automatic annotation (unreviewed entries).

Member: D-alanine--D-alanine ligase (EC 6.3.2.4). Genes: ddl (ED236_12080, A0A3N0UUI1)
  2 D-alanine + ATP = D-alanyl-D-alanine + ADP + phosphate + H(+) [RHEA:11224]
Member: UDP-N-acetylmuramate dehydrogenase (EC 1.3.1.98). Genes: murB (ED236_12075, A0A3N0UV65)
  UDP-N-acetyl-alpha-D-muramate + NADP(+) = UDP-N-acetyl-3-O-(1-carboxyvinyl)-alpha-D-glucosamine + NADPH + H(+) [RHEA:12248]
Member: glutamate racemase (EC 5.1.1.3). Genes: murI (ED236_11275, A0A3N0UVC7)
  L-glutamate = D-glutamate [RHEA:12813]
Member: UDP-N-acetylmuramoyl-L-alanine--D-glutamate ligase (EC 6.3.2.9). Genes: murD (ED236_12050, A0A3N0UU72)
  UDP-N-acetyl-alpha-D-muramoyl-L-alanine + D-glutamate + ATP = UDP-N-acetyl-alpha-D-muramoyl-L-alanyl-D-glutamate + ADP + phosphate + H(+) [RHEA:16429]
Member: UDP-N-acetylglucosamine 1-carboxyvinyltransferase (EC 2.5.1.7). Genes: murA (ED236_09140, A0A3N0UZL9)
  phosphoenolpyruvate + UDP-N-acetyl-alpha-D-glucosamine = UDP-N-acetyl-3-O-(1-carboxyvinyl)-alpha-D-glucosamine + phosphate [RHEA:18681]
Member: UDP-N-acetylmuramate--L-alanine ligase (EC 6.3.2.8). Genes: murC (ED236_12070, A0A3N0UUK3)
  UDP-N-acetyl-alpha-D-muramate + L-alanine + ATP = UDP-N-acetyl-alpha-D-muramoyl-L-alanine + ADP + phosphate + H(+) [RHEA:23372]
Member: UDP-N-acetylmuramoyl-L-alanyl-D-glutamate--2,6-diaminopimelate ligase (EC 6.3.2.13). Genes: murE (ED236_12035, A0A3N0UUD1)
  UDP-N-acetyl-alpha-D-muramoyl-L-alanyl-D-glutamate + meso-2,6-diaminopimelate + ATP = UDP-N-acetyl-alpha-D-muramoyl-L-alanyl-gamma-D-glutamyl-meso-2,6-diaminopimelate + ADP + phosphate + H(+) [RHEA:23676]
Member: peptidoglycan glycosyltransferase (EC 2.4.99.28). Genes: ftsW (ED236_12055, A0A3N0UUA9), rodA (ED236_11725, A0A3N0UUB7), mtgA (ED236_04220, A0A3N0V280), ED236_04275 (A0A3N0V290)
  [GlcNAc-(1->4)-Mur2Ac(oyl-L-Ala-gamma-D-Glu-L-Lys-D-Ala-D-Ala)](n)-di-trans,octa-cis-undecaprenyl diphosphate + beta-D-GlcNAc-(1->4)-Mur2Ac(oyl-L-Ala-gamma-D-Glu-L-Lys-D-Ala-D-Ala)-di-trans,octa-cis-undecaprenyl diphosphate = [GlcNAc-(1->4)-Mur2Ac(oyl-L-Ala-gamma-D-Glu-L-Lys-D-Ala-D-Ala)](n+1)-di-trans,octa-cis-undecaprenyl diphosphate + di-trans,octa-cis-undecaprenyl diphosphate + H(+) [RHEA:23708]
Member: UDP-N-acetylmuramoyl-tripeptide--D-alanyl-D-alanine ligase (EC 6.3.2.10). Genes: murF (ED236_12040, A0A3N0UU95)
  D-alanyl-D-alanine + UDP-N-acetyl-alpha-D-muramoyl-L-alanyl-gamma-D-glutamyl-meso-2,6-diaminopimelate + ATP = UDP-N-acetyl-alpha-D-muramoyl-L-alanyl-gamma-D-glutamyl-meso-2,6-diaminopimeloyl-D-alanyl-D-alanine + ADP + phosphate + H(+) [RHEA:28374]
Member: phospho-N-acetylmuramoyl-pentapeptide-transferase (EC 2.7.8.13). Genes: mraY (ED236_12045, A0A3N0UV77)
  UDP-N-acetyl-alpha-D-muramoyl-L-alanyl-gamma-D-glutamyl-meso-2,6-diaminopimeloyl-D-alanyl-D-alanine + di-trans,octa-cis-undecaprenyl phosphate = di-trans,octa-cis-undecaprenyl diphospho-N-acetyl-alpha-D-muramoyl-L-alanyl-D-glutamyl-meso-2,6-diaminopimeloyl-D-alanyl-D-alanine + UMP [RHEA:28386]
Member: undecaprenyldiphospho-muramoylpentapeptide beta-N-acetylglucosaminyltransferase (EC 2.4.1.227). Genes: murG (ED236_12065, A0A3N0UUF2)
  di-trans,octa-cis-undecaprenyl diphospho-N-acetyl-alpha-D-muramoyl-L-alanyl-D-glutamyl-meso-2,6-diaminopimeloyl-D-alanyl-D-alanine + UDP-N-acetyl-alpha-D-glucosamine = di-trans,octa-cis-undecaprenyl diphospho-[N-acetyl-alpha-D-glucosaminyl-(1->4)]-N-acetyl-alpha-D-muramoyl-L-alanyl-D-glutamyl-meso-2,6-diaminopimeloyl-D-alanyl-D-alanine + UDP + H(+) [RHEA:31227]
Other members. Genes: mrdA (ED236_11730, A0A3N0UU49), ftsI (ED236_12030, A0A3N0UUC6), ED236_11715 (A0A3N0UUE6), ED236_07180 (A0A3N0V0Y5), murJ (ED236_05775, A0A3N0V3R6), ED236_02625 (A0A3N0V6D7)
